Protein homeostasis > ubiquitin-proteasome system > 26S proteasome > 19S regulatory particle
Cucumis sativus, MapMan bin assignment (MapMan store resource 536)

Identifier: 19.2.5.2
Parent bin: Protein homeostasis > ubiquitin-proteasome system > 26S proteasome
Child terms with annotated genes: Protein homeostasis > ubiquitin-proteasome system > 26S proteasome > 19S regulatory particle > base subcomplex (15); Protein homeostasis > ubiquitin-proteasome system > 26S proteasome > 19S regulatory particle > lid subcomplex (9); Protein homeostasis > ubiquitin-proteasome system > 26S proteasome > 19S regulatory particle > assembly (2)

Protein homeostasis > ubiquitin-proteasome system > 26S proteasome > 19S regulatory particle > base subcomplex (15):
csav3_2g008010 csav3_6g047270 csav3_1g029620 csav3_2g009110 csav3_3g000720 csav3_7g003090 csav3_2g029050 csav3_1g038720 csav3_2g029040 csav3_2g002590 csav3_7g031810 csav3_3g028620 csav3_2g006720 csav3_6g013170 csav3_2g011480

Protein homeostasis > ubiquitin-proteasome system > 26S proteasome > 19S regulatory particle > lid subcomplex (9):
csav3_6g016920, csav3_3g034050, csav3_2g017820, csav3_3g001250, csav3_1g009320, csav3_7g001120, csav3_6g006240, csav3_4g006830, csav3_4g034160

Protein homeostasis > ubiquitin-proteasome system > 26S proteasome > 19S regulatory particle > assembly (2):
- csav3_5g025480
- csav3_2g007490
